Terpenoid backbone biosynthesis - Geobacter metallireducens
KEGG pathway gme00900
Organism: Geobacter metallireducens (Prokaryotes > Bacteria > Thermodesulfobacteriota > Geobacter)
The steps and any description are KEGG's general ones. This genome's genes are matched to them by orthology.
Class: Metabolism > Metabolism of terpenoids and polyketides

Terpenoids, also known as isoprenoids, are a large class of natural products consisting of isoprene (C5) units. There are two biosynthetic pathways, the mevalonate pathway and the non-mevalonate pathway or the MEP/DOXP pathway, for the terpenoid building blocks: isopentenyl diphosphate (IPP) and dimethylallyl diphosphate (DMAPP). The action of prenyltransferases then generates higher-order building blocks: geranyl diphosphate (GPP), farsenyl diphosphate (FPP), and geranylgeranyl diphosphate (GGPP), which are the precursors of monoterpenoids (C10), sesquiterpenoids (C15), and diterpenoids (C20), respectively. Condensation of these building blocks gives rise to the precursors of sterols (C30) and carotenoids (C40). The MEP/DOXP pathway is absent in higher animals and fungi, but in green plants the MEP/DOXP and mevalonate pathways co-exist in separate cellular compartments. The MEP/DOXP pathway, operating in the plastids, is responsible for the formation of essential oil monoterpenes and linalyl acetate, some sesquiterpenes, diterpenes, and carotenoids and phytol. The mevalonate pathway, operating in the cytosol, gives rise to triterpenes, sterols, and most sesquiterpenes.

## C5 isoprenoid biosynthesis, non-mevalonate pathway (module M00096, partly present)
1. D-Glyceraldehyde 3-phosphate + Pyruvate <=> 1-Deoxy-D-xylulose 5-phosphate. Pyruvate + D-Glyceraldehyde 3-phosphate <=> 1-Deoxy-D-xylulose 5-phosphate + CO2 (R05636, EC 2.2.1.7). Catalysed by 1-deoxy-D-xylulose-5-phosphate synthase: dxs-2 (Gmet_1934), dxs-1 (Gmet_2822).
2. 1-Deoxy-D-xylulose 5-phosphate => 2-C-Methyl-D-erythritol 4-phosphate. 2-C-Methyl-D-erythritol 4-phosphate + NADP+ <=> 1-Deoxy-D-xylulose 5-phosphate + NADPH + H+ (R05688, EC 1.1.1.267). Catalysed by 1-deoxy-D-xylulose-5-phosphate reductoisomerase: dxr (Gmet_1256).
3. 2-C-Methyl-D-erythritol 4-phosphate => 4-(Cytidine 5'-diphospho)-2-C-methyl-D-erythritol. 2-C-Methyl-D-erythritol 4-phosphate + CTP <=> 4-(Cytidine 5'-diphospho)-2-C-methyl-D-erythritol + Diphosphate (R05633, EC 2.7.7.60). Catalysed by 2-C-methyl-D-erythritol 4-phosphate cytidylyltransferase: ispD (Gmet_0060).
4. 4-(Cytidine 5'-diphospho)-2-C-methyl-D-erythritol => 2-Phospho-4-(cytidine 5'-diphospho)-2-C-methyl-D-erythritol. 4-(Cytidine 5'-diphospho)-2-C-methyl-D-erythritol + ATP <=> 2-Phospho-4-(cytidine 5'-diphospho)-2-C-methyl-D-erythritol + ADP (R05634, EC 2.7.1.148). Catalysed by 4-diphosphocytidyl-2-C-methyl-D-erythritol kinase: ispE (Gmet_2849).
5. 2-Phospho-4-(cytidine 5'-diphospho)-2-C-methyl-D-erythritol => 2-C-Methyl-D-erythritol 2,4-cyclodiphosphate. 2-Phospho-4-(cytidine 5'-diphospho)-2-C-methyl-D-erythritol <=> 2-C-Methyl-D-erythritol 2,4-cyclodiphosphate + CMP (R05637, EC 4.6.1.12). Catalysed by 2-C-methyl-D-erythritol 2,4-cyclodiphosphate synthase: ispF (Gmet_0059).
6. 2-C-Methyl-D-erythritol 2,4-cyclodiphosphate => 1-Hydroxy-2-methyl-2-butenyl 4-diphosphate. 2-C-Methyl-D-erythritol 2,4-cyclodiphosphate + 2 Reduced ferredoxin <=> 1-Hydroxy-2-methyl-2-butenyl 4-diphosphate + H2O + 2 Oxidized ferredoxin (R08689, EC 1.17.7.1). Catalysed by (E)-4-hydroxy-3-methylbut-2-enyl-diphosphate synthase: ispG (Gmet_1353). Alternatively: 1-Hydroxy-2-methyl-2-butenyl 4-diphosphate + H2O + Oxidized flavodoxin <=> 2-C-Methyl-D-erythritol 2,4-cyclodiphosphate + Reduced flavodoxin (R10859, EC 1.17.7.3). Catalysed by (E)-4-hydroxy-3-methylbut-2-enyl-diphosphate synthase: ispG.
7. 1-Hydroxy-2-methyl-2-butenyl 4-diphosphate => Isopentenyl diphosphate. 1-Hydroxy-2-methyl-2-butenyl 4-diphosphate + 2 Reduced ferredoxin + 2 H+ <=> Isopentenyl diphosphate + 2 Oxidized ferredoxin + H2O (R05884, EC 1.17.7.4). Catalysed by 4-hydroxy-3-methylbut-2-en-1-yl diphosphate reductase: ispH (Gmet_0866).
8. Isopentenyl diphosphate <=> Dimethylallyl diphosphate. Reaction R01123. No gene is listed for this step.

## C10-C20 isoprenoid biosynthesis, bacteria (module M00364, partly present)
1. Dimethylallyl diphosphate + Isopentenyl diphosphate => Geranyl diphosphate. Dimethylallyl diphosphate + Isopentenyl diphosphate <=> Diphosphate + Geranyl diphosphate (R01658, EC 2.5.1.1). Catalysed by geranylgeranyl diphosphate synthase, type II: Gmet_1935.
2. Geranyl diphosphate + Isopentenyl diphosphate => trans,trans-Farnesyl diphosphate. Geranyl diphosphate + Isopentenyl diphosphate <=> Diphosphate + trans,trans-Farnesyl diphosphate (R02003, EC 2.5.1.10). Catalysed by geranylgeranyl diphosphate synthase, type II: Gmet_1935.
3. trans,trans-Farnesyl diphosphate + Isopentenyl diphosphate => Geranylgeranyl diphosphate. trans,trans-Farnesyl diphosphate + Isopentenyl diphosphate <=> Diphosphate + Geranylgeranyl diphosphate (R02061, EC 2.5.1.29). Catalysed by geranylgeranyl diphosphate synthase, type II: Gmet_1935.

## Further reactions
* Acetyl-CoA <=> Acetoacetyl-CoA. 2 Acetyl-CoA <=> CoA + Acetoacetyl-CoA (R00238, EC 2.3.1.9). Catalysed by acetyl-CoA C-acetyltransferase: Gmet_1719, bamN (Gmet_2074), Gmet_2197, Gmet_2213, Gmet_2268, Gmet_3302.
* trans-Anhydromevalonate 5-phosphate => Isopentenyl phosphate. trans-Anhydromevalonate 5-phosphate <=> Isopentenyl phosphate + CO2 (R12895, EC 4.1.1.126). Catalysed by flavin prenyltransferase: Gmet_2105, Gmet_3392.
* 1-Hydroxy-2-methyl-2-butenyl 4-diphosphate => Dimethylallyl diphosphate. Dimethylallyl diphosphate + 2 Oxidized ferredoxin + H2O <=> 1-Hydroxy-2-methyl-2-butenyl 4-diphosphate + 2 Reduced ferredoxin + 2 H+ (R08210, EC 1.17.7.4). Catalysed by 4-hydroxy-3-methylbut-2-en-1-yl diphosphate reductase: ispH.
* trans,trans-Farnesyl diphosphate => di-trans,poly-cis-Undecaprenyl diphosphate. trans,trans-Farnesyl diphosphate + 8 Isopentenyl diphosphate <=> di-trans,poly-cis-Undecaprenyl diphosphate + 8 Diphosphate (R06447, EC 2.5.1.31). Catalysed by undecaprenyl diphosphate synthase: uppS (Gmet_1254).
* trans,trans-Farnesyl diphosphate => all-trans-Octaprenyl diphosphate. trans,trans-Farnesyl diphosphate + 5 Isopentenyl diphosphate <=> all-trans-Octaprenyl diphosphate + 5 Diphosphate (R09248, EC 2.5.1.90). Catalysed by octaprenyl-diphosphate synthase: ispB (Gmet_2455).
* S-Farnesyl protein => Protein C-terminal S-farnesyl-L-cysteine. S-Farnesyl protein + H2O <=> Protein C-terminal S-farnesyl-L-cysteine + Peptide (R09845, EC 3.4.24.84). Catalysed by STE24 endopeptidase: Gmet_0109.

## Compounds on the reference map, across all species
Pyruvate; Acetyl-CoA; D-Glyceraldehyde 3-phosphate; Isopentenyl diphosphate; Dimethylallyl diphosphate; Acetoacetyl-CoA; Geranyl diphosphate; Geranylgeranyl diphosphate; (S)-3-Hydroxy-3-methylglutaryl-CoA; (R)-Mevalonate; trans,trans-Farnesyl diphosphate; (R)-5-Phosphomevalonate; (2E,6E)-Farnesol; (R)-5-Diphosphomevalonate; all-trans-Hexaprenyl diphosphate; cis-1,4-Polyisoprene; 2-trans,6-trans-Farnesal; all-trans-Nonaprenyl diphosphate; all-trans-Octaprenyl diphosphate; all-trans-Heptaprenyl diphosphate; all-trans-Pentaprenyl diphosphate; Protein C-terminal S-farnesyl-L-cysteine; di-trans,poly-cis-Undecaprenyl diphosphate; Protein C-terminal S-farnesyl-L-cysteine methyl ester; Phytyl diphosphate; ditrans,polycis-Polyprenyl diphosphate; Polyprenol; 2-C-Methyl-D-erythritol 4-phosphate; 4-(Cytidine 5'-diphospho)-2-C-methyl-D-erythritol; 2-Phospho-4-(cytidine 5'-diphospho)-2-C-methyl-D-erythritol; 1-Deoxy-D-xylulose 5-phosphate; 2-C-Methyl-D-erythritol 2,4-cyclodiphosphate; 1-Hydroxy-2-methyl-2-butenyl 4-diphosphate; Isoprene; 2-cis,6-trans-Farnesyl diphosphate; all-trans-Decaprenyl diphosphate; trans,octacis-Decaprenyl diphosphate; Farnesylcysteine; 2-cis,6-cis-Farnesyl diphosphate; tritrans,heptacis-Undecaprenyl diphosphate; trans,polycis-Polyprenyl diphosphate; S-Farnesyl protein; trans,trans-Farnesyl phosphate; Isopentenyl phosphate; (R)-Mevalonate 3-phosphate; (R)-Mevalonate 3,5-bisphosphate; trans-Anhydromevalonate 5-phosphate

## Related pathways
* Glycolysis / Gluconeogenesis; Ubiquinone and other terpenoid-quinone biosynthesis; Cysteine and methionine metabolism; Sesquiterpenoid and triterpenoid biosynthesis
